Organism: Sorghum bicolor
Source: MapMan bin assignment (PLAZA 5.0)

Genes assigned to this bin (2):
- LOC8061074 (flap endonuclease 1-A)
- LOC8080210 (flap endonuclease 1-B)

MapMan bin: Cell cycle organisation > DNA replication > maturation > flap structure-specific endonuclease (FEN1)
Identifier: 13.2.4.2
Parent bin: Cell cycle organisation > DNA replication > maturation
